# Mycolic acid biosynthesis - Streptomyces stoeckheimensis
KEGG pathway ssto00074
Organism: Streptomyces stoeckheimensis (Prokaryotes > Bacteria > Actinomycetota > Streptomyces)
Projected from a reference pathway through KEGG orthologs, so not all of it need apply to this organism.
Only part of this genome's gene assignments is listed here.
Class: Metabolism > Lipid metabolism

Mycolic acids are alpha-alkyl, beta-hydroxy long-chain fatty acids, which are essential components of the cell walls of mycobacteria and related bacteria such as Nocardia and Rhodococcus. The structures of mycolic acids are composed of a meromycolic chain and an alpha-branch. Functional groups and carbon chain lengths vary depending on the genus, species and strain levels of bacteria. Corynebacteria also synthesize mycolic acids, called corynomycolic acids, which are shorter and less modified than mycobacterial mycolic acids. In mycobacteria, the biosynthetic pathway starts with de novo synthesis and elongation of fatty acids by FAS I and FAS II, respectively. FAS II products undergo further elongation, desaturation and modification to produce meromycolic acids, while carboxylation of very-long-chain acyl-CoA further elongated by FAS I yields carboxyacyl-CoA (alpha-branch). Mycolic beta-ketoester formed by condensation of the activated meromycolic chain and the carboxylated acyl chain, upon reduction, leads to the mature mycolate, TMM (trehalose monomycolate). Mycolyltransferase (Ag85) then catalyzes the transfer of a mycolate from TMM to the cell wall arabinogalactan and to other TMMs to form mAGP and TDM (trehalose dimycolate), respectively.

Reactions
Long-chain trans-2-enoyl-[acyl-carrier protein] => Long-chain acyl-[acyl-carrier protein]. Long-chain acyl-[acyl-carrier protein] + NAD+ <=> Long-chain trans-2-enoyl-[acyl-carrier protein] + NADH + H+ (R13261, EC 1.3.1.118). Catalysed by meromycolic acid enoyl-[acyl-carrier protein] reductase: fabI (ACE1OC_31110), fabI (ACE1OC_42095).
Very-long-chain trans-2-enoyl-[acyl-carrier protein] => Very-long-chain acyl-[acyl-carrier protein]. Very-long-chain acyl-[acyl-carrier protein] + NAD+ <=> Very-long-chain trans-2-enoyl-[acyl-carrier protein] + NADH + H+ (R13265, EC 1.3.1.118). Catalysed by meromycolic acid enoyl-[acyl-carrier protein] reductase: fabI.
Ultra-long-chain mono-unsaturated trans-2-enoyl-[acyl-carrier protein] => Ultra-long-chain mono-unsaturated acyl-[acyl-carrier protein]. Ultra-long-chain mono-unsaturated acyl-[acyl-carrier protein] + NAD+ <=> Ultra-long-chain mono-unsaturated trans-2-enoyl-[acyl-carrier protein] + NADH + H+ (R13269, EC 1.3.1.118). Catalysed by meromycolic acid enoyl-[acyl-carrier protein] reductase: fabI.
Ultra-long-chain di-unsaturated trans-2-enoyl-[acyl-carrier protein] => Ultra-long-chain di-unsaturated acyl-[acyl-carrier protein]. Ultra-long-chain di-unsaturated acyl-[acyl-carrier protein] + NAD+ <=> Ultra-long-chain di-unsaturated trans-2-enoyl-[acyl-carrier protein] + NADH + H+ (R13273, EC 1.3.1.118). Catalysed by meromycolic acid enoyl-[acyl-carrier protein] reductase: fabI.
